7-cyano-7-deazaguanine biosynthesis in Pseudodesulfovibrio hydrargyri

Class: Purine metabolism. Proteins placed by automatic annotation (unreviewed entries).

Member: 6-carboxytetrahydropterin synthase (EC 4.1.2.50). Genes: queD_2 (BerOc1_02367, A0A1J5N492), queD_1 (BerOc1_00893, A0A1J5N7C3)
  7,8-dihydroneopterin 3'-triphosphate + H2O = 6-carboxy-5,6,7,8-tetrahydropterin + triphosphate + acetaldehyde + 2 H(+) [RHEA:27966]
